# Buchnera aphidicola str. Tuc7 (Acyrthosiphon pisum)

Carbohydrate-active enzymes of this genome, by CAZy family (locus or protein name [GenBank protein]).
Taxonomy ID: 561501
Lineage: cellular organisms; Bacteria; Pseudomonadati; Pseudomonadota; Gammaproteobacteria; Enterobacterales; Erwiniaceae; Buchnera; Buchnera aphidicola; Buchnera aphidicola (Acyrthosiphon pisum)
Glycoside Hydrolases (GH) in 2 proteins; GlycosylTransferases (GT) in 3 proteins

GH23
  BUAPTUC7_261 (MltE) [ACL30076.1]
GH102
  BUAPTUC7_452 (MltA) [ACL30252.1]
GT28
  BUAPTUC7_214 (MurG) [ACL30034.1]
GT51
  BUAPTUC7_199 (MrcB) [ACL30019.1]
GT119
  BUAPTUC7_215 (FtsW) [ACL30035.1]